Pentose phosphate pathway in Clostridium glycyrrhizinilyticum JCM 13369
Subsystem of EMBL GEMs Clostridium glycyrrhizinilyticum JCM 13369, a genome-scale metabolic model of Clostridium glycyrrhizinilyticum JCM 13369. It holds 10 reactions and 9 genes.
The model file names no subsystems; reactions are grouped by the subsystem or pathway that their identifiers have in BiGG, VMH, KEGG or MetaCyc, so a group may be only a fragment of its pathway.

- 6-Phospho-D-gluconate → 2-Dehydro-3-deoxy-D-gluconate 6-phosphate + H2O in the cytosol. 6-phosphogluconate dehydratase (EC 4.2.1.12), encoded by ACZ42O_RS10790 [WP_054705260_1].
- 2-Dehydro-3-deoxy-D-gluconate 6-phosphate → Glyceraldehyde 3-phosphate + Pyruvate in the cytosol. 2-dehydro-3-deoxy-phosphogluconate aldolase (EC 4.1.2.55), encoded by ACZ42O_RS03750 [WP_009267221_1].
- Glyceraldehyde 3-phosphate + Sedoheptulose 7-phosphate ⇌ D-Erythrose 4-phosphate + D-Fructose 6-phosphate in the cytosol. Transaldolase (EC 2.2.1.2), encoded by fsa [WP_009268755_1].
- Sedoheptulose 1,7-bisphosphate ⇌ Dihydroxyacetone phosphate + D-Erythrose 4-phosphate in the cytosol. Sedoheptulose 1,7-bisphosphate D-glyceraldehyde-3-phosphate-lyase (EC 4.1.2.13), no gene assigned.
- D-Erythrose 4-phosphate + D-Xylulose 5-phosphate ⇌ D-Fructose 6-phosphate + Glyceraldehyde 3-phosphate in the cytosol. Transketolase (EC 2.2.1.1), encoded by ACZ42O_RS01535 [WP_009268754_1] and ACZ42O_RS01540 [WP_054704563_1].
- Alpha-D-Ribose 5-phosphate + D-Xylulose 5-phosphate ⇌ Glyceraldehyde 3-phosphate + Sedoheptulose 7-phosphate in the cytosol. Transketolase (EC 2.2.1.1), encoded by ACZ42O_RS01535 [WP_009268754_1] and ACZ42O_RS01540 [WP_054704563_1].
- ATP + Sedoheptulose 7-phosphate → ADP + H+ + Sedoheptulose 1,7-bisphosphate in the cytosol. Phosphofructokinase (s7p) (EC 2.7.1.11), encoded by pfkA [WP_009266900_1] or ACZ42O_RS01505 [WP_022151497_1].
- D-Glucose 6-phosphate ⇌ Beta D glucose 6 phosphate in the cytosol. Glucose 6 phosphate isomerase (EC 5.3.1.9), encoded by ACZ42O_RS06615 [WP_054703268_1].
- Alpha-D-Ribose 5-phosphate ⇌ D-Ribulose 5-phosphate in the cytosol. Ribose-5-phosphate isomerase (EC 5.3.1.6), no gene assigned.
- D-Ribulose 5-phosphate ⇌ D-Xylulose 5-phosphate in the cytosol. Ribulose 5-phosphate 3-epimerase (EC 5.1.3.1), encoded by rpe [WP_054704189_1].

Genes: ACZ42O_RS03750, ACZ42O_RS10790, ACZ42O_RS06615, pfkA, ACZ42O_RS01505, rpe, fsa, ACZ42O_RS01535, ACZ42O_RS01540